A KEGG organism pathway
Organism: Allochromatium tepidum (Prokaryotes > Bacteria > other Gammaproteobacteria > Allochromatium)
Projected from a reference pathway through KEGG orthologs, so not all of it need apply to this organism.

Reaction sequence 1 (genes listed for only part of it)
1) D-Erythrose 4-phosphate <=> 4-Phospho-D-erythronate. Reaction R01825. No gene is listed for this step.
2) 4-Phospho-D-erythronate <=> 2-Oxo-3-hydroxy-4-phosphobutanoate. Reaction R04210. No gene is listed for this step.
3) 2-Oxo-3-hydroxy-4-phosphobutanoate <=> O-Phospho-4-hydroxy-L-threonine. O-Phospho-4-hydroxy-L-threonine + 2-Oxoglutarate <=> 2-Oxo-3-hydroxy-4-phosphobutanoate + L-Glutamate (R05085, EC 2.6.1.52). Catalysed by phosphoserine aminotransferase: serC_1 (Atep_14640), serC_2 (Atep_18960).
4) O-Phospho-4-hydroxy-L-threonine => 2-Amino-3-oxo-4-phosphonooxybutyrate. O-Phospho-4-hydroxy-L-threonine + NAD+ <=> 2-Amino-3-oxo-4-phosphonooxybutyrate + NADH + H+ (R05681, EC 1.1.1.262). Catalysed by 4-hydroxythreonine-4-phosphate dehydrogenase: pdxA1 (Atep_05230).
5) 2-Amino-3-oxo-4-phosphonooxybutyrate => 3-Amino-2-oxopropyl phosphate. 2-Amino-3-oxo-4-phosphonooxybutyrate <=> 3-Amino-2-oxopropyl phosphate + CO2 (R07406, EC 1.1.1.262). Catalysed by 4-hydroxythreonine-4-phosphate dehydrogenase: pdxA1.
6) 3-Amino-2-oxopropyl phosphate => Pyridoxine phosphate. 3-Amino-2-oxopropyl phosphate + 1-Deoxy-D-xylulose 5-phosphate <=> Pyridoxine phosphate + Orthophosphate + 2 H2O (R05838, EC 2.6.99.2). Catalysed by pyridoxine 5-phosphate synthase: pdxJ (Atep_19180).
7) Pyridoxine phosphate => Pyridoxal phosphate. Pyridoxine phosphate + Oxygen <=> Hydrogen peroxide + Pyridoxal phosphate (R00278, EC 1.4.3.5). Catalysed by pyridoxamine 5'-phosphate oxidase: pdxH (Atep_15660).

Further reactions
O-Phospho-4-hydroxy-L-threonine => 4-Hydroxy-L-threonine. O-Phospho-4-hydroxy-L-threonine + H2O <=> 4-Hydroxy-L-threonine + Orthophosphate (R05086, EC 4.2.3.1). Catalysed by threonine synthase: thrC (Atep_02280).
Pyridoxine <=> Pyridoxal. Pyridoxine + Oxygen <=> Pyridoxal + Hydrogen peroxide (R01711, EC 1.4.3.5). Catalysed by pyridoxamine 5'-phosphate oxidase: pdxH.
Pyridoxamine phosphate => Pyridoxal phosphate. Pyridoxamine phosphate + H2O + Oxygen <=> Pyridoxal phosphate + Ammonia + Hydrogen peroxide (R00277, EC 1.4.3.5). Catalysed by pyridoxamine 5'-phosphate oxidase: pdxH.
Pyridoxamine <=> Pyridoxal. Pyridoxamine + H2O + Oxygen <=> Pyridoxal + Ammonia + Hydrogen peroxide (R01710, EC 1.4.3.5). Catalysed by pyridoxamine 5'-phosphate oxidase: pdxH.

This pathway is Vitamin B6 metabolism - Allochromatium tepidum.
KEGG pathway atep00750
Class: Metabolism > Metabolism of cofactors and vitamins
